Asparagine biosynthesis in Rhodococcus jostii RHA1

Genome GCF_000014565.1 (Actinomycetota); 1 of 2 orthologous groups present.

- AsnB, Asparagine synthetase B (glutamine-hydrolyzing) (COG0367; EC 6.3.5.4): RHA1_RS05495 (WP_011594256.1, 641 aa), RHA1_RS24500 (WP_011597274.1, 613 aa)
  L-aspartate + L-glutamine + ATP + H2O = L-asparagine + L-glutamate + AMP + diphosphate + H(+)
Not found in this genome: AsnA (COG2502)
